Organism: Mycobacterium arosiense ATCC BAA-1401 = DSM 45069. Proteins placed by automatic annotation (unreviewed entries).

Sub-pathway: NH(3) and pyruvate from L-alanine
Step 1 of 1: alanine dehydrogenase (EC 1.4.1.1). Genes: BST14_23040 (A0A1W9Z847)
  L-alanine + NAD(+) + H2O = pyruvate + NH4(+) + NADH + H(+) [RHEA:18405]

Pathway: L-alanine degradation via dehydrogenase pathway (amino-acid degradation) in Mycobacterium arosiense ATCC BAA-1401 = DSM 45069.
